L-methionine biosynthesis via de novo pathway in Sphingomonas leidyi

Class: Amino-acid biosynthesis. Proteins placed by automatic annotation (unreviewed entries).

Sub-pathway: L-homocysteine from O-succinyl-L-homoserine
Step 1 of 1. Genes: metZ (FHR20_003852, A0A7X5V2X6)
  O-succinyl-L-homoserine + hydrogen sulfide = L-homocysteine + succinate [RHEA:27826]

Sub-pathway: L-homoserine from L-aspartate
Step 1 of 3: aspartate kinase (EC 2.7.2.4). Genes: FHR20_002564 (A0A7X5V0F5)
  L-aspartate + ATP = 4-phospho-L-aspartate + ADP [RHEA:23776]
Step 2 of 3: aspartate-semialdehyde dehydrogenase (EC 1.2.1.11). Genes: asd (FHR20_000921, A0A7X5ZUG3)
  L-aspartate 4-semialdehyde + phosphate + NADP(+) = 4-phospho-L-aspartate + NADPH + H(+) [RHEA:24284]

Sub-pathway: L-methionine from L-homocysteine (MetE route)
Step 1 of 1: 5-methyltetrahydropteroyltriglutamate--homocysteine S-methyltransferase (EC 2.1.1.14). Genes: metE (FHR20_000939, A0A7X5UXI2)
  5-methyltetrahydropteroyltri-L-glutamate + L-homocysteine = tetrahydropteroyltri-L-glutamate + L-methionine [RHEA:21196]

Sub-pathway: O-acetyl-L-homoserine from L-homoserine
Step 1 of 1: homoserine O-acetyltransferase (EC 2.3.1.31). Genes: metXA (FHR20_002741, A0A7X5V0R0)
  L-homoserine + acetyl-CoA = O-acetyl-L-homoserine + CoA [RHEA:13701]

Not placed at a step:
Other members. Genes: FHR20_002326 (A0A7X5UZZ5)
